MapMan bin: Coenzyme metabolism > chlorophyll metabolism > chlorophyll biosynthesis > protochlorophyllide oxidoreductase (POR) activities > light-dependent POR
Species: Anthoceros agrestis
Database: MapMan bin assignment (PLAZA 5.0)
Identifier: 7.13.1.4.1
Parent bin: Coenzyme metabolism > chlorophyll metabolism > chlorophyll biosynthesis > protochlorophyllide oxidoreductase (POR) activities

Genes assigned to this bin (1):
- AagrBONN_evm.TU.Sc2ySwM_344.2828
